Pathway: beta-Alanine metabolism - Aeromonas hydrophila MX16A
KEGG pathway aaj00410
Organism: Aeromonas hydrophila MX16A (Prokaryotes > Bacteria > other Gammaproteobacteria > Aeromonas)
The steps and any description are KEGG's general ones. This genome's genes are matched to them by orthology.
Class: Metabolism > Metabolism of other amino acids

## Reactions
* Propenoyl-CoA <=> 3-Hydroxypropionyl-CoA. 3-Hydroxypropionyl-CoA <=> Propenoyl-CoA + H2O (R03045, EC 4.2.1.17). Catalysed by 3-hydroxyacyl-CoA dehydrogenase / enoyl-CoA hydratase / 3-hydroxybutyryl-CoA epimerase: BOQ57_11865; 3-hydroxyacyl-CoA dehydrogenase / enoyl-CoA hydratase / 3-hydroxybutyryl-CoA epimerase / enoyl-CoA isomerase: BOQ57_00555.
* 3-Oxopropanoate => Acetyl-CoA. 3-Oxopropanoate + CoA + NAD+ <=> Acetyl-CoA + CO2 + NADH + H+ (R00705, EC 1.2.1.18, 1.2.1.27). Catalysed by malonate-semialdehyde dehydrogenase (acetylating) / methylmalonate-semialdehyde dehydrogenase: BOQ57_01115, BOQ57_12315.
* 3-Oxopropanoate => Acetyl-CoA. 3-Oxopropanoate + CoA + NADP+ <=> Acetyl-CoA + CO2 + NADPH + H+ (R00706, EC 1.2.1.18). Catalysed by malonate-semialdehyde dehydrogenase (acetylating) / methylmalonate-semialdehyde dehydrogenase: BOQ57_01115, BOQ57_12315.
* 3-Oxopropanoate <=> beta-Alanine. L-Alanine + 3-Oxopropanoate <=> Pyruvate + beta-Alanine (R00907, EC 2.6.1.18). Catalysed by beta-alanine--pyruvate transaminase: BOQ57_01110.
* beta-Alanine <=> 3-Oxopropanoate. beta-Alanine + 2-Oxoglutarate <=> 3-Oxopropanoate + L-Glutamate (R00908, EC 2.6.1.19). Catalysed by 4-aminobutyrate aminotransferase / (S)-3-amino-2-methylpropionate transaminase / 5-aminovalerate transaminase: BOQ57_15380.
* beta-Alanine => Pantothenate. ATP + (R)-Pantoate + beta-Alanine <=> AMP + Diphosphate + Pantothenate (R02473, EC 6.3.2.1). Catalysed by pantoate--beta-alanine ligase: BOQ57_18480.
* L-Aspartate => beta-Alanine. L-Aspartate <=> beta-Alanine + CO2 (R00489, EC 4.1.1.15). Catalysed by glutamate decarboxylase: BOQ57_18110.
* 5,6-Dihydrouracil <=> 3-Ureidopropionate. 5,6-Dihydrouracil + H2O <=> 3-Ureidopropionate (R02269, EC 3.5.2.2). Catalysed by dihydropyrimidinase: BOQ57_11825.
* Spermidine => 1,3-Diaminopropane + 4-Aminobutyraldehyde. Spermidine + Oxygen + H2O <=> 1,3-Diaminopropane + 4-Aminobutyraldehyde + Hydrogen peroxide (R01914, EC 1.5.99.6). Catalysed by spermidine dehydrogenase: BOQ57_15110.
* 4-Aminobutyraldehyde => 4-Aminobutanoate. 4-Aminobutyraldehyde + NAD+ + H2O <=> 4-Aminobutanoate + NADH + H+ (R02549, EC 1.2.1.19). Catalysed by aminobutyraldehyde dehydrogenase: BOQ57_19930.
